MapMan bin: Redox homeostasis > glutathione-based redox regulation
Species: Zea mays
Database: MapMan bin assignment (MapMan store resource 537)
Identifier: 10.3
Parent bin: Redox homeostasis
Child terms with annotated genes: Redox homeostasis > glutathione-based redox regulation > glutathione biosynthesis (4); Redox homeostasis > glutathione-based redox regulation > glutathione degradation (13); Redox homeostasis > glutathione-based redox regulation > glutathione S-transferase activities (60)

Redox homeostasis > glutathione-based redox regulation > glutathione biosynthesis (4):
LOC100381846 LOC100273590 LOC542055 LOC542026

Redox homeostasis > glutathione-based redox regulation > glutathione degradation (13):
LOC109945950, LOC100284213, LOC103626098, LOC109945951, LOC103637109, LOC103655712, LOC109941553, LOC100273413, LOC100193117, Zm00001d032220, Zm00001d033364, Zm00001d019991, Zm00001d031876

Redox homeostasis > glutathione-based redox regulation > glutathione S-transferase activities (60):
LOC542366, Zm00001d022312, LOC541846, LOC541837, LOC541841, LOC103637303, LOC100282447, LOC100280815, LOC103645629, LOC541838, LOC541828, LOC100856957, LOC100502255, LOC100282090, LOC100283891, LOC541845, LOC103650740, LOC542311, LOC542734, LOC541848, LOC542633, LOC100282747, LOC103637314, Zm00001d041977, LOC100281369,
LOC103639633, LOC541831, LOC541839, LOC103633158, LOC542632, LOC541842, LOC541836, LOC541834, LOC542634, LOC100193919, LOC103626044, LOC542491, LOC541833, LOC542490, LOC542740, LOC541830, LOC541847, LOC541832, LOC100192043, LOC542629, Zm00001d052384, LOC542388, LOC100285806, LOC541840, LOC542631,
LOC542587, LOC541849, LOC541991, LOC103652802, LOC541990, LOC542543, Zm00001d043236, LOC542630, LOC541850, LOC100285763
